Organism: Daphnia lumholtzi. Proteins placed by automatic annotation (unreviewed entries).

Other members. Genes: EOG090X092A (A0A4Y7M5X1), EOG090X04WU (A0A4Y7M742), EOG090X08BJ (A0A4Y7M943), EOG090X07HG (A0A4Y7M960), EOG090X0489 (A0A4Y7MAJ6), EOG090X03TK (A0A4Y7MAL8), EOG090X06V5 (A0A4Y7MFU9)

Pathway: protein ubiquitination (protein modification) in Daphnia lumholtzi.
